Dorso-ventral axis formation - Boleophthalmus pectinirostris (great blue-spotted mudskipper)
KEGG pathway bpec04320
Organism: Boleophthalmus pectinirostris (great blue-spotted mudskipper) (Eukaryotes > Animals > Fishes > other Teleostei)
Derived from the reference map by orthology, which does not show that the pathway is active here.
Class: Organismal Systems > Development and regeneration

Interactions and regulation (reference wiring, genes placed by orthology):
egfra activates grb2.
sos2 binds grb2.
kras/zgc:55558 binds grb2.
kras/zgc:55558 activates braf.
braf phosphorylates map2k1.
map2k1 phosphorylates mapk1/mapk3.
mapk1/mapk3 phosphorylates ets1.

Genes:
piwil2 (110163313): LOW QUALITY PROTEIN: piwi-like protein 2 [K02156]
piwil1 (110169867): piwi-like protein 1 [K02156]
fmn2b (110154374): formin-2-like [K02184]
110153962: neurogenic locus notch homolog protein 1-like [K02599]
ets1 (110162040): C-ets-1 [K02678]
sos2 (110163236): son of sevenless homolog 2 [K03099]
egfra (110170351): epidermal growth factor receptor [K04361; EC 2.7.10.1]
grb2 (110155075): growth factor receptor-bound protein 2 [K04364]
braf (110162539): serine/threonine-protein kinase B-raf isoform X1 [K04365; EC 2.7.11.1]
map2k1 (110160811): dual specificity mitogen-activated protein kinase kinase 1 [K04368; EC 2.7.12.2]
mapk1 (110155433): mitogen-activated protein kinase 1 [K04371; EC 2.7.11.24]
mapk3 (110158255): mitogen-activated protein kinase 1-like [K04371; EC 2.7.11.24]
zgc:55558 (110158202): GTPase HRas-like [K07827]
kras (110170289): GTPase KRas isoform X1 [K07827]
notch2 (110174079): Notch 2 [K20994]
notch3 (110167034): Notch 3 [K20995]
